Chromatin organisation > nucleosome remodeling > ISWI chromatin remodeling complexes > ISWI-CRA complex > component RINGLET/RLT
Chara braunii, MapMan bin assignment (PLAZA 5.0)

Identifier: 12.4.2.3.1
Parent bin: Chromatin organisation > nucleosome remodeling > ISWI chromatin remodeling complexes > ISWI-CRA complex

Genes assigned to this bin (1):
- CBR_g17700
